Molybdopterin biosynthesis in Oleomonas cavernae

Class: Cofactor biosynthesis. Proteins placed by automatic annotation (unreviewed entries).

Member: molybdopterin synthase (EC 2.8.1.12). Genes: D3874_09785 (A0A418WB62)
  2 [molybdopterin-synthase sulfur-carrier protein]-C-terminal-Gly-aminoethanethioate + cyclic pyranopterin phosphate + H2O = molybdopterin + 2 [molybdopterin-synthase sulfur-carrier protein]-C-terminal Gly-Gly + 2 H(+) [RHEA:26333]
Member: molybdopterin molybdotransferase (EC 2.10.1.1). Genes: D3874_11605 (A0A418WC11)
  adenylyl-molybdopterin + molybdate = Mo-molybdopterin + AMP + H(+) [RHEA:35047]
Member: GTP 3',8-cyclase (EC 4.1.99.22). Genes: moaA (D3874_25050, A0A418WII6)
  GTP + AH2 + S-adenosyl-L-methionine = (8S)-3',8-cyclo-7,8-dihydroguanosine 5'-triphosphate + 5'-deoxyadenosine + L-methionine + A + H(+) [RHEA:49576]
Member: cyclic pyranopterin monophosphate synthase (EC 4.6.1.17). Genes: moaC (D3874_10650, A0A418WBS4)
  (8S)-3',8-cyclo-7,8-dihydroguanosine 5'-triphosphate = cyclic pyranopterin phosphate + diphosphate [RHEA:49580]
Other members. Genes: moaB (D3874_12985, A0A418WCX8), moaD (D3874_15405, A0A418WDZ0)
